Organism: Thermincola carboxydiphila JR. Proteins placed by automatic annotation (unreviewed entries).

Sub-pathway: 7,8-dihydroneopterin triphosphate from GTP
Step 1 of 1: GTP cyclohydrolase I (EC 3.5.4.16). Genes: folE (TherJR_1931, D5X860)
  GTP + H2O = 7,8-dihydroneopterin 3'-triphosphate + formate + H(+) [RHEA:17473]

Pathway: 7,8-dihydroneopterin triphosphate biosynthesis (cofactor biosynthesis) in Thermincola carboxydiphila JR.
